Organism: Gluconacetobacter johannae. Proteins placed by automatic annotation (unreviewed entries).

Sub-pathway: spermidine from putrescine
Step 1 of 1: spermidine synthase (EC 2.5.1.16). Genes: speE (HLH21_16065, A0A7W4P7Y6)
  S-adenosyl 3-(methylsulfanyl)propylamine + putrescine = S-methyl-5'-thioadenosine + spermidine + H(+) [RHEA:12721]

Pathway: spermidine biosynthesis (amine and polyamine biosynthesis) in Gluconacetobacter johannae.
